Organism: Paenibacillus nuruki. Proteins placed by automatic annotation (unreviewed entries).

Other members. Genes: PTI45_02246 (A0A1E3L3C8), nirB (PTI45_01351, A0A1E3L686)

Pathway: nitrate reduction (assimilation) (nitrogen metabolism) in Paenibacillus nuruki.
